Pathway: Valine, leucine and isoleucine biosynthesis - Sinomonas puerhi
KEGG pathway spue00290
Organism: Sinomonas puerhi (Prokaryotes > Bacteria > Actinomycetota > Sinomonas)
Projected from a reference pathway through KEGG orthologs, so not all of it need apply to this organism.
Class: Metabolism > Amino acid metabolism

[Valine/isoleucine biosynthesis, pyruvate => valine / 2-oxobutanoate => isoleucine (module M00019, complete in this genome)]
(1) Pyruvate => (S)-2-Acetolactate. (S)-2-Acetolactate + CO2 <=> 2 Pyruvate (R00226, EC 2.2.1.6). Catalysed by acetolactate synthase I/II/III large subunit: AB5L97_03460, AB5L97_05045, AB5L97_11295; acetolactate synthase I/III small subunit: ilvN (AB5L97_11290).
(2) (S)-2-Acetolactate <=> 3-Hydroxy-3-methyl-2-oxobutanoic acid (R05071, EC 1.1.1.86). Catalysed by ketol-acid reductoisomerase: ilvC (AB5L97_11285).
(3) 3-Hydroxy-3-methyl-2-oxobutanoic acid <=> (R)-2,3-Dihydroxy-3-methylbutanoate. (R)-2,3-Dihydroxy-3-methylbutanoate + NADP+ <=> 3-Hydroxy-3-methyl-2-oxobutanoic acid + NADPH + H+ (R04440, EC 1.1.1.86). Catalysed by ketol-acid reductoisomerase: ilvC.
- Alternative to steps 2-3: (S)-2-Acetolactate => (R)-2,3-Dihydroxy-3-methylbutanoate. (R)-2,3-Dihydroxy-3-methylbutanoate + NADP+ <=> (S)-2-Acetolactate + NADPH + H+ (R04439, EC 1.1.1.86). Catalysed by ketol-acid reductoisomerase: ilvC.
(4) (R)-2,3-Dihydroxy-3-methylbutanoate => 3-Methyl-2-oxobutanoic acid. (R)-2,3-Dihydroxy-3-methylbutanoate <=> 3-Methyl-2-oxobutanoic acid + H2O (R04441, EC 4.2.1.9). Catalysed by dihydroxy-acid dehydratase: ilvD (AB5L97_11300), ilvD (AB5L97_18485).
(5) 3-Methyl-2-oxobutanoic acid => L-Valine. L-Valine + 2-Oxoglutarate <=> 3-Methyl-2-oxobutanoic acid + L-Glutamate (R01214, EC 2.6.1.42). Catalysed by branched-chain amino acid aminotransferase: AB5L97_11250.
(6) New starting compound: 2-Oxobutanoate => (S)-2-Aceto-2-hydroxybutanoate. Pyruvate + 2-Oxobutanoate <=> (S)-2-Aceto-2-hydroxybutanoate + CO2 (R08648, EC 2.2.1.6). Catalysed by acetolactate synthase I/II/III large subunit: AB5L97_03460, AB5L97_05045, AB5L97_11295; acetolactate synthase I/III small subunit: ilvN.
(7) (S)-2-Aceto-2-hydroxybutanoate <=> (R)-3-Hydroxy-3-methyl-2-oxopentanoate (R05069, EC 1.1.1.86). Catalysed by ketol-acid reductoisomerase: ilvC.
(8) (R)-3-Hydroxy-3-methyl-2-oxopentanoate <=> (R)-2,3-Dihydroxy-3-methylpentanoate. (R)-2,3-Dihydroxy-3-methylpentanoate + NADP+ <=> (R)-3-Hydroxy-3-methyl-2-oxopentanoate + NADPH + H+ (R05068, EC 1.1.1.86). Catalysed by ketol-acid reductoisomerase: ilvC.
(9) (R)-2,3-Dihydroxy-3-methylpentanoate => (S)-3-Methyl-2-oxopentanoic acid. (R)-2,3-Dihydroxy-3-methylpentanoate <=> (S)-3-Methyl-2-oxopentanoic acid + H2O (R05070, EC 4.2.1.9). Catalysed by dihydroxy-acid dehydratase: ilvD.
(10) (S)-3-Methyl-2-oxopentanoic acid => L-Isoleucine. L-Isoleucine + 2-Oxoglutarate <=> (S)-3-Methyl-2-oxopentanoic acid + L-Glutamate (R02199, EC 2.6.1.42). Catalysed by branched-chain amino acid aminotransferase: AB5L97_11250.

[Leucine biosynthesis, 2-oxoisovalerate => 2-oxoisocaproate (module M00432, complete in this genome)]
(1) 3-Methyl-2-oxobutanoic acid + Acetyl-CoA => alpha-Isopropylmalate. alpha-Isopropylmalate + CoA <=> Acetyl-CoA + 3-Methyl-2-oxobutanoic acid + H2O (R01213, EC 2.3.3.13). Catalysed by 2-isopropylmalate synthase: leuA (AB5L97_09805).
(2) alpha-Isopropylmalate <=> (2R,3S)-3-Isopropylmalate. alpha-Isopropylmalate <=> 2-Isopropylmaleate + H2O (R03968, EC 4.2.1.33). Catalysed by 3-isopropylmalate/(R)-2-methylmalate dehydratase large subunit: leuC (AB5L97_11205); 3-isopropylmalate/(R)-2-methylmalate dehydratase small subunit: leuD (AB5L97_11200). Then: (2R,3S)-3-Isopropylmalate <=> 2-Isopropylmaleate + H2O (R04001, EC 4.2.1.33). Catalysed by 3-isopropylmalate/(R)-2-methylmalate dehydratase large subunit: leuC; 3-isopropylmalate/(R)-2-methylmalate dehydratase small subunit: leuD.
(3) (2R,3S)-3-Isopropylmalate => 4-Methyl-2-oxopentanoate. (2R,3S)-3-Isopropylmalate + NAD+ <=> (2S)-2-Isopropyl-3-oxosuccinate + NADH + H+ (R04426, EC 1.1.1.85). Catalysed by 3-isopropylmalate dehydrogenase: AB5L97_11255. Then: 4-Methyl-2-oxopentanoate + CO2 <=> (2S)-2-Isopropyl-3-oxosuccinate (R01652). Non-enzymatic.

[Isoleucine biosynthesis, pyruvate => 2-oxobutanoate (module M00535, partly present)]
(1) Pyruvate => (R)-2-Methylmalate. Reaction R07399. No gene is listed for this step.
(2) (R)-2-Methylmalate => 2-Methylmaleate. (R)-2-Methylmalate <=> 2-Methylmaleate + H2O (R03896, EC 4.2.1.35). Catalysed by 3-isopropylmalate/(R)-2-methylmalate dehydratase large subunit: leuC; 3-isopropylmalate/(R)-2-methylmalate dehydratase small subunit: leuD.
(3) 2-Methylmaleate => D-erythro-3-Methylmalate. 2-Methylmaleate + H2O <=> D-erythro-3-Methylmalate (R03898, EC 4.2.1.35). Catalysed by 3-isopropylmalate/(R)-2-methylmalate dehydratase large subunit: leuC; 3-isopropylmalate/(R)-2-methylmalate dehydratase small subunit: leuD.
(4) D-erythro-3-Methylmalate => 2-Oxobutanoate. 2-Oxobutanoate + CO2 + NADH + H+ <=> D-erythro-3-Methylmalate + NAD+ (R00994, EC 1.1.1.85). Catalysed by 3-isopropylmalate dehydrogenase: AB5L97_11255.

[Further reactions]
- L-Threonine => 2-Oxobutanoate. L-Threonine <=> 2-Oxobutanoate + Ammonia (R00996, EC 4.3.1.19). Catalysed by threonine dehydratase: ilvA (AB5L97_06235).
- 3-Methyl-2-oxobutanoic acid <=> L-Valine. L-Valine + Pyruvate <=> 3-Methyl-2-oxobutanoic acid + L-Alanine (R01215, EC 2.6.1.66). Catalysed by alanine-synthesizing transaminase: AB5L97_13020.
- L-Leucine <=> 4-Methyl-2-oxopentanoate. L-Leucine + 2-Oxoglutarate <=> 4-Methyl-2-oxopentanoate + L-Glutamate (R01090, EC 2.6.1.42). Catalysed by branched-chain amino acid aminotransferase: AB5L97_11250.

[Modules complete in this genome]
- Valine/isoleucine biosynthesis, pyruvate => valine / 2-oxobutanoate => isoleucine (M00019)
- Isoleucine biosynthesis, threonine => 2-oxobutanoate => isoleucine (M00570)
- Leucine biosynthesis, 2-oxoisovalerate => 2-oxoisocaproate (M00432)
